S-adenosylmethioninamine biosynthesis in Dialister succinatiphilus YIT 11850

Class: Amine and polyamine biosynthesis. Proteins placed by automatic annotation (unreviewed entries).

Sub-pathway: S-adenosylmethioninamine from S-adenosyl-L-methionine
Step 1 of 1: adenosylmethionine decarboxylase (EC 4.1.1.50). Genes: speD (HMPREF9453_00922, H1CZY4)
  S-adenosyl-L-methionine + H(+) = S-adenosyl 3-(methylsulfanyl)propylamine + CO2 [RHEA:15981]
